One subsystem of Gut microbiome atlas model msp_0454, a genome-scale metabolic model of unclassified Clostridium (metagenomic species pangenome msp_0454): 23 reactions.
The model file names no subsystems; reactions are grouped by the subsystem or pathway that their identifiers have in BiGG, VMH, KEGG or MetaCyc, so a group may be only a fragment of its pathway.

reaction | equation | compartment | EC | gene rule | PMID
UDPglucose 4-epimerase | UDP-glucose ⇌ UDP-galactose | cytosol | 5.1.3.2 | - | -
UDPglucose:alpha-D-galactose-1-phosphate uridylyltransferase | UDP-glucose + D-Galactose 1-phosphate ⇌ UDP-galactose + Glucose-1-phosphate | cytosol | 2.7.7.12 | - | -
Galactosylglycerol galactohydrolase | H2O + Galactosylglycerol → Glycerol + Galactose | cytosol | 3.2.1.22 | - | -
ATP:D-galactose 1-phosphotransferase | ATP + Galactose → ADP + D-Galactose 1-phosphate | cytosol | 2.7.1.6 | - | -
1-alpha-D-Galactosyl-myo-inositol galactohydrolase | H2O + Galactinol → Galactose + L-Inositol | cytosol | 3.2.1.22 | - | -
Epimelibiose galactohydrolase | H2O + Epimelibiose → Galactose + D-Mannose | cytosol | 3.2.1.22 | - | -
Melibiitol galactohydrolase | H2O + Melibiitol → Galactose + Sorbitol | cytosol | 3.2.1.22 | - | -
a-galactosidase (stachyose) | H2O + Stachyose → Galactose + Melitose | cytosol | 3.2.1.22 | - | -
Raffinose galactohydrolase | H2O + Melitose → Sucrose + Galactose | cytosol | 3.2.1.22 | - | -
alpha-D-Glucoside glucohydrolase | H2O + Sucrose → D-Glucose + D-Fructose | cytosol | 3.2.1.20, 3.2.1.26, 3.2.1.48 | - | -
Raffinose fructohydrolase | H2O + Melitose → D-Fructose + Melibiose | cytosol | 3.2.1.26 | - | -
alpha-D-Glucoside glucohydrolase | H2O + Melibiose → D-Glucose + Galactose | cytosol | 3.2.1.20, 3.2.1.22 | - | -
Stachyose fructohydrolase | H2O + Stachyose → D-Fructose + Manninotriose | cytosol | 3.2.1.26 | - | -
rxn03838 | H2O + Manninotriose → Galactose + Melibiose | cytosol | 3.2.1.22 | - | -
Protein-N(pai)-phosphohistidine:sugar N(pai)-phosphotransferase | H+ + LACT + Protein N-pros-phosphohistidine → Lactose-6-phosphate + Protein histidine | cytosol | 2.7.1.69 | - | -
Lactose 6-phosphate 6-phosphogalactohydrolase | H2O + Lactose-6-phosphate → beta-D-Glucose + 6-Phospho-D-galactose | cytosol | 3.2.1.85 | - | -
D-Galactose 6-phosphate ketol-isomerase | 6-Phospho-D-galactose ⇌ D-Tagatose 6-phosphate | cytosol | 5.3.1.26 | - | -
ATP:D-tagatose-6-phosphate 1-phosphotransferase | ATP + D-Tagatose 6-phosphate → ADP + D-Tagatose 1,6-biphosphate | cytosol | 2.7.1.11, 2.7.1.144, 2.7.1.145, 2.7.1.56 | - | -
D-Tagatose 1,6-bisphosphate triosephosphate lyase | D-Tagatose 1,6-biphosphate ⇌ Glycerone-phosphate + Glyceraldehyde3-phosphate | cytosol | 4.1.2.40 | - | -
ITP:D-Tagatose 6-phosphate 1-phosphotransferase | ITP + D-Tagatose 6-phosphate ⇌ IDP + D-Tagatose 1,6-biphosphate | cytosol | 2.7.1.11 | - | -
CTP:D-Tagatose 6-phosphate 1-phosphotransferase | CTP + D-Tagatose 6-phosphate → CDP + D-Tagatose 1,6-biphosphate | cytosol | 2.7.1.11 | - | -
UTP:D-Tagatose 6-phosphate 1-phosphotransferase | UTP + D-Tagatose 6-phosphate → UDP + D-Tagatose 1,6-biphosphate | cytosol | 2.7.1.11 | - | -
Protein-N(pai)-phosphohistidine:sugar N(pai)-phosphotransferase | H+ + Dulcose + Protein N-pros-phosphohistidine → Galactitol 1-phosphate + Protein histidine | cytosol | 2.7.1.69 | - | -

Subsystem: Galactose metabolism